Urea degradation in Tardiphaga robiniae

Class: Nitrogen metabolism. Proteins placed by automatic annotation (unreviewed entries).

Sub-pathway: CO(2) and NH(3) from urea (urease route)
Step 1 of 1: urease (EC 3.5.1.5). Genes: ureA (A4A58_27995, A0A163Z0W2), ureB (A4A58_28000, A0A163Z0X4), ureC (A4A58_28010, A0A163Z0Y0)
  urea + 2 H2O + H(+) = hydrogencarbonate + 2 NH4(+) [RHEA:20557]
